Organism: Terrimicrobium sacchariphilum. Proteins placed by automatic annotation (unreviewed entries).

Other members. Genes: TSACC_21738 (A0A146G8W5)

Pathway: trehalose biosynthesis (glycan biosynthesis) in Terrimicrobium sacchariphilum.
